Flavobacterium_frigidarium_S12_bc09__testmultiplegenomes.RAST.fbamodel (TheMEMOLab/SalmonMicrobialGenomeAtlas_SMGA): Glycine, serine and threonine metabolism
Organism: Flavobacterium frigidarium
23 reactions and 30 genes.
The model file names no subsystems; reactions are grouped by the subsystem or pathway that their identifiers have in BiGG, VMH, KEGG or MetaCyc, so a group may be only a fragment of its pathway.

reaction | equation | compartment | EC | gene rule | PMID
rxn00337_c0: ATP:L-aspartate 4-phosphotransferase | ATP + L-Aspartate ⇌ ADP + 4-Phospho-L-aspartate | cytosol_0 | 2.7.2.4 | Flavobacterium_frigidarium_S12_bc09__testmultiplegenomes.RAST.CDS.2820 or Flavobacterium_frigidarium_S12_bc09__testmultiplegenomes.RAST.CDS.2092 or Flavobacterium_frigidarium_S12_bc09__testmultiplegenomes.RAST.CDS.268 | -
rxn01643_c0: L-Aspartate-4-semialdehyde:NADP+ oxidoreductase (phosphorylating) | NADPH + H+ + 4-Phospho-L-aspartate → NADP + Phosphate + L-Aspartate4-semialdehyde | cytosol_0 | 1.2.1.11 | Flavobacterium_frigidarium_S12_bc09__testmultiplegenomes.RAST.CDS.3060 | -
rxn01301_c0: L-Homoserine:NAD+ oxidoreductase | NAD + L-Homoserine ⇌ NADH + H+ + L-Aspartate4-semialdehyde | cytosol_0 | 1.1.1.3 | Flavobacterium_frigidarium_S12_bc09__testmultiplegenomes.RAST.CDS.2820 or Flavobacterium_frigidarium_S12_bc09__testmultiplegenomes.RAST.CDS.2092 | -
rxn01302_c0: L-Homoserine:NADP+ oxidoreductase | NADP + L-Homoserine ⇌ NADPH + H+ + L-Aspartate4-semialdehyde | cytosol_0 | 1.1.1.3 | Flavobacterium_frigidarium_S12_bc09__testmultiplegenomes.RAST.CDS.2092 or Flavobacterium_frigidarium_S12_bc09__testmultiplegenomes.RAST.CDS.2820 | -
rxn01102_c0: ATP:(R)-glycerate 3-phosphotransferase | ATP + Glycerate → ADP + H+ + 3-Phosphoglycerate | cytosol_0 | 2.7.1.31 | Flavobacterium_frigidarium_S12_bc09__testmultiplegenomes.RAST.CDS.3316 | -
rxn01101_c0: 3-Phospho-D-glycerate:NAD+ 2-oxidoreductase | NAD + 3-Phosphoglycerate ⇌ NADH + H+ + 3-Phosphonooxypyruvate | cytosol_0 | 1.1.1.95 | Flavobacterium_frigidarium_S12_bc09__testmultiplegenomes.RAST.CDS.3133 or Flavobacterium_frigidarium_S12_bc09__testmultiplegenomes.RAST.CDS.933 | -
rxn02914_c0: 3-Phosphoserine:2-oxoglutarate aminotransferase | 2-Oxoglutarate + phosphoserine ⇌ L-Glutamate + 3-Phosphonooxypyruvate | cytosol_0 | 2.6.1.52 | Flavobacterium_frigidarium_S12_bc09__testmultiplegenomes.RAST.CDS.934 | -
rxn01833_c0: Aminoacetone:oxygen oxidoreductase(deaminating)(flavin-containing) | H2O + O2 + Aminoacetone → NH3 + H2O2 + 2-Oxopropanal | cytosol_0 | 1.4.3.21, 1.4.3.4 | Flavobacterium_frigidarium_S12_bc09__testmultiplegenomes.RAST.CDS.292 | -
rxn01300_c0: ATP:L-homoserine O-phosphotransferase | ATP + L-Homoserine → ADP + H+ + O-Phospho-L-homoserine | cytosol_0 | 2.7.1.39 | Flavobacterium_frigidarium_S12_bc09__testmultiplegenomes.RAST.CDS.438 or Flavobacterium_frigidarium_S12_bc09__testmultiplegenomes.RAST.CDS.2093 | -
rxn01069_c0: O phospho L homoserine phosphate lyase adding waterL threonine forming | H2O + O-Phospho-L-homoserine → Phosphate + L-Threonine | cytosol_0 | 4.2.3.1, 4.2.99.2 | Flavobacterium_frigidarium_S12_bc09__testmultiplegenomes.RAST.CDS.2094 | -
rxn01068_c0: L-Threonine:NAD+ oxidoreductase | NAD + L-Threonine ⇌ NADH + H+ + L-2-Amino-acetoacetate | cytosol_0 | 1.1.1.103 | Flavobacterium_frigidarium_S12_bc09__testmultiplegenomes.RAST.CDS.1804 | -
rxn00420_c0: O phospho L serine phosphohydrolase | H2O + phosphoserine → Phosphate + L-Serine | cytosol_0 | 3.1.3.3 | Flavobacterium_frigidarium_S12_bc09__testmultiplegenomes.RAST.CDS.446 | -
rxn00165_c0: L-serine ammonia-lyase | L-Serine → NH3 + Pyruvate | cytosol_0 | 4.2.1.13, 4.3.1.17, 4.3.1.19 | Flavobacterium_frigidarium_S12_bc09__testmultiplegenomes.RAST.CDS.1895 and Flavobacterium_frigidarium_S12_bc09__testmultiplegenomes.RAST.CDS.1895 | -
rxn00692_c0: 5,10-Methylenetetrahydrofolate:glycine hydroxymethyltransferase | H2O + Glycine + 5-10-Methylenetetrahydrofolate ⇌ L-Serine + Tetrahydrofolate | cytosol_0 | 2.1.2.1 | Flavobacterium_frigidarium_S12_bc09__testmultiplegenomes.RAST.CDS.1964 | -
rxn01964_c0: L serine hydro lyase adding 1 C indol 3 ylglycerol 3 phosphate L tryptophan and glyceraldehyde 3 phosphate forming | L-Serine + Indoleglycerol phosphate → H2O + L-Tryptophan + Glyceraldehyde3-phosphate | cytosol_0 | 4.2.1.20 | Flavobacterium_frigidarium_S12_bc09__testmultiplegenomes.RAST.CDS.1150 and Flavobacterium_frigidarium_S12_bc09__testmultiplegenomes.RAST.CDS.1152 | -
rxn15167_c0: L serine hydro lyase adding homocysteine L cystathionine forming | L-Serine + Homocysteine ⇌ H2O + (2R)-2-azaniumyl-4-{[(2R)-2-azaniumyl-2-carboxylatoethyl]sulfanyl}butanoate | cytosol_0 | 4.2.1.22 | Flavobacterium_frigidarium_S12_bc09__testmultiplegenomes.RAST.CDS.1036 or Flavobacterium_frigidarium_S12_bc09__testmultiplegenomes.RAST.CDS.621 | -
rxn06600_c0: S aminomethyldihydrolipoylprotein 6S tetrahydrofolate aminomethyltransferase ammonia forming | Tetrahydrofolate + S-Aminomethyldihydrolipoylprotein → NH3 + 5-10-Methylenetetrahydrofolate + Dihydrolipolprotein | cytosol_0 | 2.1.2.10 | Flavobacterium_frigidarium_S12_bc09__testmultiplegenomes.RAST.CDS.1040 and Flavobacterium_frigidarium_S12_bc09__testmultiplegenomes.RAST.CDS.387 | -
rxn06493_c0: dihydrolipoylprotein:NAD+ oxidoreductase | NAD + Dihydrolipolprotein ⇌ NADH + H+ + Lipoylprotein | cytosol_0 | 1.8.1.4 | Flavobacterium_frigidarium_S12_bc09__testmultiplegenomes.RAST.CDS.2134 or Flavobacterium_frigidarium_S12_bc09__testmultiplegenomes.RAST.CDS.903 | -
rxn06377_c0: glycine lipoylprotein oxidoreductase decarboxylating and acceptor aminomethylating | Glycine + H+ + Lipoylprotein → CO2 + S-Aminomethyldihydrolipoylprotein | cytosol_0 | 1.4.4.2 | Flavobacterium_frigidarium_S12_bc09__testmultiplegenomes.RAST.CDS.2740 | -
rxn00742_c0: L cystathionine cysteine lyase deaminating 2 oxobutanoate forming | H2O + Cystathionine → NH3 + L-Cysteine + 2-Oxobutyrate | cytosol_0 | 4.4.1.1 | Flavobacterium_frigidarium_S12_bc09__testmultiplegenomes.RAST.CDS.60 | -
rxn10770_c0: choline dehydrogenase | NAD + Choline ⇌ NADH + H+ + Betaine aldehyde | cytosol_0 | 1.1.1.1 | Flavobacterium_frigidarium_S12_bc09__testmultiplegenomes.RAST.CDS.2844 | -
rxn00274_c0: Acetyl CoA glycine C acetyltransferase | Acetyl-CoA + Glycine → CoA + L-2-Amino-acetoacetate | cytosol_0 | 2.3.1.29 | Flavobacterium_frigidarium_S12_bc09__testmultiplegenomes.RAST.CDS.1803 or Flavobacterium_frigidarium_S12_bc09__testmultiplegenomes.RAST.CDS.864 or Flavobacterium_frigidarium_S12_bc09__testmultiplegenomes.RAST.CDS.124 | -
rxn00599_c0: Succinyl-CoA:glycine C-succinyl-transferase(decarboxylating) | H+ + Glycine + Succinyl-CoA → CoA + 5-Aminolevulinate + CO2 | cytosol_0 | 2.3.1.37 | unknown gene | -

Genes: Flavobacterium_frigidarium_S12_bc09__testmultiplegenomes.RAST.CDS.2134, Flavobacterium_frigidarium_S12_bc09__testmultiplegenomes.RAST.CDS.903, Flavobacterium_frigidarium_S12_bc09__testmultiplegenomes.RAST.CDS.1895, Flavobacterium_frigidarium_S12_bc09__testmultiplegenomes.RAST.CDS.2820, Flavobacterium_frigidarium_S12_bc09__testmultiplegenomes.RAST.CDS.2092, Flavobacterium_frigidarium_S12_bc09__testmultiplegenomes.RAST.CDS.268, Flavobacterium_frigidarium_S12_bc09__testmultiplegenomes.RAST.CDS.3316, Flavobacterium_frigidarium_S12_bc09__testmultiplegenomes.RAST.CDS.1964, Flavobacterium_frigidarium_S12_bc09__testmultiplegenomes.RAST.CDS.292, Flavobacterium_frigidarium_S12_bc09__testmultiplegenomes.RAST.CDS.3060, Flavobacterium_frigidarium_S12_bc09__testmultiplegenomes.RAST.CDS.438, Flavobacterium_frigidarium_S12_bc09__testmultiplegenomes.RAST.CDS.2093, Flavobacterium_frigidarium_S12_bc09__testmultiplegenomes.RAST.CDS.446, Flavobacterium_frigidarium_S12_bc09__testmultiplegenomes.RAST.CDS.2094, Flavobacterium_frigidarium_S12_bc09__testmultiplegenomes.RAST.CDS.2740, Flavobacterium_frigidarium_S12_bc09__testmultiplegenomes.RAST.CDS.3133, Flavobacterium_frigidarium_S12_bc09__testmultiplegenomes.RAST.CDS.933, Flavobacterium_frigidarium_S12_bc09__testmultiplegenomes.RAST.CDS.1040, Flavobacterium_frigidarium_S12_bc09__testmultiplegenomes.RAST.CDS.387, Flavobacterium_frigidarium_S12_bc09__testmultiplegenomes.RAST.CDS.1804, Flavobacterium_frigidarium_S12_bc09__testmultiplegenomes.RAST.CDS.60, Flavobacterium_frigidarium_S12_bc09__testmultiplegenomes.RAST.CDS.2844, Flavobacterium_frigidarium_S12_bc09__testmultiplegenomes.RAST.CDS.1150, Flavobacterium_frigidarium_S12_bc09__testmultiplegenomes.RAST.CDS.1152, Flavobacterium_frigidarium_S12_bc09__testmultiplegenomes.RAST.CDS.1803, Flavobacterium_frigidarium_S12_bc09__testmultiplegenomes.RAST.CDS.864, Flavobacterium_frigidarium_S12_bc09__testmultiplegenomes.RAST.CDS.124, Flavobacterium_frigidarium_S12_bc09__testmultiplegenomes.RAST.CDS.934, Flavobacterium_frigidarium_S12_bc09__testmultiplegenomes.RAST.CDS.1036, Flavobacterium_frigidarium_S12_bc09__testmultiplegenomes.RAST.CDS.621